Organism: Alternaria arborescens. Proteins placed by automatic annotation (unreviewed entries).

Sub-pathway: L-cysteine from L-homocysteine and L-serine
Step 1 of 2: cystathionine beta-synthase (EC 4.2.1.22). Genes: AA0113_g8081 (A0A4Q4RKG6)
  L-homocysteine + L-serine = L,L-cystathionine + H2O [RHEA:10112]

Pathway: L-cysteine biosynthesis (amino-acid biosynthesis) in Alternaria arborescens.
